One subsystem of KBase model GCF_000012225.1, a genome-scale metabolic model of Aster yellows witches'-broom phytoplasma AYWB: 4 reactions and 1 gene.
The model file names no subsystems; reactions are grouped by the subsystem or pathway that their identifiers have in BiGG, VMH, KEGG or MetaCyc, so a group may be only a fragment of its pathway.

- NADP + Tetrahydrofolate ⇌ NADPH + H+ + Dihydrofolate in the cytosol. 5,6,7,8-Tetrahydrofolate:NADP+ oxidoreductase (EC 1.5.1.3), encoded by AYWB_RS02040.
- NADP + Dihydrofolate ⇌ NADPH + H+ + Folate in the cytosol. Dihydrofolate:NADP+ oxidoreductase (EC 1.5.1.3), encoded by AYWB_RS02040.
- NADPH + CO2 + H+ + Tetrahydrofolate → H2O + NADP + 10-Formyltetrahydrofolate in the cytosol. 10-formyltetrahydrofolate:NADP+ oxidoreductase (EC 1.5.1.6), no gene assigned.
- NADPH + H+ + 5-10-Methylenetetrahydrofolate → NADP + 5-Methyltetrahydrofolate in the cytosol. 5-methyltetrahydrofolate:NADP+ oxidoreductase (EC 1.5.1.20), no gene assigned.

Subsystem: One carbon pool by folate